Fatty acids biosynthesis in Defluviitoga tunisiensis

Genome GCF_000953715.1 (Thermotogota); 6 of 15 orthologous groups present.

- AccC, Biotin carboxylase (COG0439; EC 6.3.4.14): DTL3_RS05035 (WP_045087795.1, 371 aa)
- FabD, Malonyl CoA-acyl carrier protein transacylase (COG0331; EC 2.3.1.39): DTL3_RS02630 (WP_045087403.1, 291 aa)
- FabG, 3-oxoacyl-[acyl-carrier-protein] reductase (COG1028; EC 1.1.1.100): DTL3_RS02635 (WP_231854037.1, 251 aa), DTL3_RS03615 (WP_045087565.1, 251 aa), DTL3_RS05780 (WP_045087912.1, 273 aa), DTL3_RS06595 (WP_231853961.1, 281 aa), DTL3_RS06715 (WP_045088053.1, 257 aa)
- FabA, 3-hydroxymyristoyl/3-hydroxydecanoyl-[acyl carrier protein] dehydratase (COG0764; EC 4.2.1.59): DTL3_RS02620 (WP_045087401.1, 142 aa)
- FabB, 3-oxoacyl-[acyl-carrier-protein] synthase (COG0304; EC 2.3.1.41): DTL3_RS02610 (WP_045087399.1, 410 aa)
- AcpP, Acyl carrier protein (COG0236): DTL3_RS01445 (WP_045087212.1, 85 aa)
Not found in this genome: AccA (COG0825), AccB (COG0511), AccD (COG0777), FabH (COG0332), FabI (COG0623), PaaJ (COG0183), FadB (COG1250), CaiD (COG1024), CaiA (COG1960)
